Novobiocin biosynthesis - Nibribacter ruber
KEGG pathway nib00401
Organism: Nibribacter ruber (Prokaryotes > Bacteria > Bacteroidota > Nibribacter)
Derived from the reference map by orthology, which does not show that the pathway is active here.
Class: Metabolism > Biosynthesis of other secondary metabolites

[Reactions]
  L-Tyrosine <=> 3-(4-Hydroxyphenyl)pyruvate. L-Tyrosine + 2-Oxoglutarate <=> 3-(4-Hydroxyphenyl)pyruvate + L-Glutamate (R00734, EC 2.6.1.1, 2.6.1.9). Catalysed by aspartate aminotransferase: GU926_17465, GU926_01580; histidinol-phosphate aminotransferase: hisC (GU926_02355).
